Organism: Massiliimalia timonensis. Proteins placed by automatic annotation (unreviewed entries).

Member: UDP-glucose--hexose-1-phosphate uridylyltransferase (EC 2.7.7.12). Genes: galT (H8702_06945, A0A8J6P7J6)
  alpha-D-galactose 1-phosphate + UDP-alpha-D-glucose = alpha-D-glucose 1-phosphate + UDP-alpha-D-galactose [RHEA:13989]
Member: UDP-glucose 4-epimerase (EC 5.1.3.2). Genes: galE (H8702_11675, A0A8J6P2K6)
  UDP-alpha-D-glucose = UDP-alpha-D-galactose [RHEA:22168]

Pathway: galactose metabolism (carbohydrate metabolism) in Massiliimalia timonensis.
